Organism: Maribacter orientalis. Proteins placed by automatic annotation (unreviewed entries).

Member: beta-ketoacyl-[acyl-carrier-protein] synthase III (EC 2.3.1.180). Genes: fabH (SAMN04488008_102598, A0A1H7LMM6), fabH (SAMN04488008_108114, A0A1H7V5T0)
  malonyl-[ACP] + acetyl-CoA + H(+) = 3-oxobutanoyl-[ACP] + CO2 + CoA [RHEA:12080]
Member: 3-oxoacyl-[acyl-carrier-protein] reductase (EC 1.1.1.100). Genes: SAMN04488008_10772 (A0A1H7UCN1)
  a (3R)-hydroxyacyl-[ACP] + NADP(+) = a 3-oxoacyl-[ACP] + NADPH + H(+) [RHEA:17397]
Member: beta-ketoacyl-[acyl-carrier-protein] synthase I (EC 2.3.1.41); beta-ketoacyl-[acyl-carrier-protein] synthase II (EC 2.3.1.179). Genes: SAMN04488008_102518 (A0A1H7LA53)
  a fatty acyl-[ACP] + malonyl-[ACP] + H(+) = a 3-oxoacyl-[ACP] + holo-[ACP] + CO2 [RHEA:22836]
  (9Z)-hexadecenoyl-[ACP] + malonyl-[ACP] + H(+) = 3-oxo-(11Z)-octadecenoyl-[ACP] + holo-[ACP] + CO2 [RHEA:55040]
Other members. Genes: acpP (SAMN04488008_102519, A0A1H7LA89), SAMN04488008_102597 (A0A1H7LNL1)

Pathway: fatty acid biosynthesis (lipid metabolism) in Maribacter orientalis.
